Protoporphyrin-IX biosynthesis in Polymorphum gilvum SL003B-26A1

Class: Porphyrin-containing compound metabolism. Proteins placed by automatic annotation (unreviewed entries).

Sub-pathway: 5-aminolevulinate from glycine
Step 1 of 1: 5-aminolevulinate synthase (EC 2.3.1.37). Genes: hemA (SL003B_2021, F2IXC9)
  succinyl-CoA + glycine + H(+) = 5-aminolevulinate + CO2 + CoA [RHEA:12921]

Sub-pathway: coproporphyrinogen-III from 5-aminolevulinate
Step 1 of 4: porphobilinogen synthase (EC 4.2.1.24). Genes: hemB (SL003B_1908, F2IWK9)
  2 5-aminolevulinate = porphobilinogen + 2 H2O + H(+) [RHEA:24064]
Step 2 of 4: hydroxymethylbilane synthase (EC 2.5.1.61). Genes: hemC (SL003B_0375, F2J251)
  4 porphobilinogen + H2O = hydroxymethylbilane + 4 NH4(+) [RHEA:13185]
Step 3 of 4: uroporphyrinogen-III synthase (EC 4.2.1.75). Genes: SL003B_0376 (F2J252)
  hydroxymethylbilane = uroporphyrinogen III + H2O [RHEA:18965]

Sub-pathway: protoporphyrinogen-IX from coproporphyrinogen-III (AdoMet route)
Step 1 of 1: coproporphyrinogen dehydrogenase (EC 1.3.98.3). Genes: hemN (SL003B_3215, F2IXL4)
  coproporphyrinogen III + 2 S-adenosyl-L-methionine = protoporphyrinogen IX + 2 5'-deoxyadenosine + 2 L-methionine + 2 CO2 [RHEA:15425]

Sub-pathway: protoporphyrinogen-IX from coproporphyrinogen-III (O2 route)
Step 1 of 1: coproporphyrinogen oxidase (EC 1.3.3.3). Genes: hemF (SL003B_1165, F2IZN7)
  coproporphyrinogen III + O2 + 2 H(+) = protoporphyrinogen IX + 2 CO2 + 2 H2O [RHEA:18257]

Sub-pathway: protoporphyrin-IX from protoporphyrinogen-IX
Step 1 of 1. Genes: SL003B_0073 (F2IYJ9)
  protoporphyrinogen IX + 3 A = protoporphyrin IX + 3 AH2 [RHEA:62000]

Not placed at a step:
Other members. Genes: hemE (SL003B_0072, F2IYJ8)
